Glycerophospholipid metabolism in Caballeronia pedi

Class: Membrane lipid metabolism. Proteins placed by automatic annotation (unreviewed entries).

Member: glycerol-3-phosphate dehydrogenase [NAD(P)(+)] (EC 1.1.1.94); glycerol-3-phosphate dehydrogenase (NAD(+)) (EC 1.1.1.8). Genes: gpsA (AWB80_00079, A0A157Z1W4)
  sn-glycerol 3-phosphate + NAD(+) = dihydroxyacetone phosphate + NADH + H(+) [RHEA:11092]
  sn-glycerol 3-phosphate + NADP(+) = dihydroxyacetone phosphate + NADPH + H(+) [RHEA:11096]
